EMBL GEMs Shewanella loihica PV 4, a genome-scale metabolic model of Shewanella loihica PV 4: subsystems with one or two reactions
The model file names no subsystems; reactions are grouped by the subsystem or pathway that their identifiers have in BiGG, VMH, KEGG or MetaCyc, so a group may be only a fragment of its pathway.

- ATP + Coenzyme A + Propionate (n-C3:0) => AMP + Propanoyl-CoA + Diphosphate in the cytosol. Acetyl-CoA synthase (propionate) (EC 6.2.1.17), encoded by WP_086023634.1.
- Coenzyme A + Nicotinamide adenine dinucleotide + (S)-Methylmalonate semialdehyde => CO2 + Nicotinamide adenine dinucleotide - reduced + Propanoyl-CoA in the cytosol. (S)-Methylmalonate semialdehyde:NAD+ oxidoreductase (CoA-propanoylating) (EC 1.2.1.27), encoded by WP_011864770.1 or WP_011865467.1.
Subsystem: Propanoate metabolism

- Acetyl phosphate + H2O => Acetate + H+ + Phosphate in the cytosol. Acylphosphatase (2) (EC 3.6.1.7), encoded by WP_011865427.1.
Subsystem: Pyruvate Met

- 5-amino-1-(5-phospho-D-ribosyl)imidazole + H2O => 4-Amino-5-hydroxymethyl-2-methylpyrimidine + Glycolaldehyde + 0.5 O2 + Phosphate in the cytosol. 4 amino 5 hydroxymethyl 2 methylpyrimidine synthetase, no gene assigned.
Subsystem: Coenzymes and prosthetic groups

- 5-amino-1-(5-phospho-D-ribosyl)imidazole + CO2 <=> 5-amino-1-(5-phospho-D-ribosyl)imidazole-4-carboxylate + H+ in the cytosol. Phosphoribosylaminoimidazole carboxylase (EC 4.1.1.21), encoded by WP_011865032.1.
Subsystem: IMP Biosynthesis

- D-Glyceraldehyde + H+ + Nicotinamide adenine dinucleotide phosphate - reduced => Glycerol + Nicotinamide adenine dinucleotide phosphate in the cytosol. Alcohol dehydrogenase  glycerol  NADP (EC 1.1.1.72), encoded by WP_011864542.1.
- D-Glyceraldehyde + H2O + Nicotinamide adenine dinucleotide => (R)-Glycerate + 2 H+ + Nicotinamide adenine dinucleotide - reduced in the cytosol. D-Glyceraldehyde dehydrogenase (EC 1.2.1.3), encoded by WP_011865764.1.
Subsystem: Glycerolipid metabolism

- Formaldehyde + H2O + Nicotinamide adenine dinucleotide => Formate + 2 H+ + Nicotinamide adenine dinucleotide - reduced in the cytosol. Aldehyde dehydrogenase  formaldehyde  NAD (EC 1.2.1.46), encoded by WP_011866844.1.
Subsystem: Redox Metabolism

- 199 H2O + Amylose (n=300 repeat units, alpha-1,4-glc) => 100 D-Glucose + 100 Maltose in the extracellular space. Amylose hydrolysis by alpha-1,4-amylase, encoded by WP_011865685.1.
Subsystem: Starch metabolism

- Beta-Alanine + Pyruvate <=> L-Alanine + Malonate semialdehyde in the cytosol. B alanine pyruvate aminotransferase (EC 2.6.1.18), no gene assigned.
Subsystem: beta-Alanine metabolism

- Betaine aldehyde + H2O + Nicotinamide adenine dinucleotide phosphate => Glycine betaine + 2 H+ + Nicotinamide adenine dinucleotide phosphate - reduced in the cytosol. Betaine-aldehyde dehydrogenase (EC 1.2.1.8), no gene assigned.
Subsystem: Alternate Carbon and Nitrogen source, Amines and Polyamines Metabolism

- Phosphate + Cellobiose <=> D-Glucose 1-phosphate + D-Glucose in the cytosol. Cellobiose phosphorylase (EC 2.4.1.20), no gene assigned.
Subsystem: Cellulose Metabolism

- Choline + Nicotinamide adenine dinucleotide => Betaine aldehyde + H+ + Nicotinamide adenine dinucleotide - reduced in the cytosol. Choline dehydrogenase (EC 1.1.1.1), encoded by WP_011864968.1 or WP_011865708.1.
Subsystem: Other Amino Acid Metabolism

- CMP + H+ + H2O => Ammonium + UMP in the cytosol. CMP deaminase (EC 3.5.4.12), encoded by WP_011866851.1.
Subsystem: Nucleotide Metabolism

- DCMP + H+ + H2O <=> DUMP + Ammonium in the cytosol. DCMP deaminase (EC 3.5.4.12), encoded by WP_011866851.1.
- Cytosine + Alpha-D-Ribose 1-phosphate => Cytidine + Phosphate in the cytosol. Pyrimidine-nucleoside phosphorylase (cytosine) (EC 2.4.2.2), no gene assigned.
Subsystem: Pyrimidine metabolism

- GTP + 3 H2O => Formate + 2 H+ + Diphosphate + 2 5 Diamino 6 hydroxy 4 5 phosphoribosylamino pyrimidine in the cytosol. GTP cyclohydrolase II, encoded by WP_011864991.1 or WP_011866243.1.
- H+ + H2O + 2 5 Diamino 6 hydroxy 4 5 phosphoribosylamino pyrimidine => 5-Amino-6-(5'-phosphoribosylamino)uracil + Ammonium in the cytosol. Diaminohydroxyphosphoribosylaminopyrimidine deaminase, encoded by WP_011864582.1 or WP_011864989.1 or WP_011865108.1.
Subsystem: Riboflavin metabolism

- H+ + Nicotinamide adenine dinucleotide - reduced + 6,7-Dihydrobiopterin => Nicotinamide adenine dinucleotide + Tetrahydrobiopterin in the cytosol. 6,7-dihydropteridine reductase (EC 1.5.1.34), encoded by WP_011864494.1.
Subsystem: Tetrahydrobiopterin

- H2O + 2-Methylprop-2-enoyl-CoA => (S)-3-Hydroxyisobutyryl-CoA in the cytosol. 3-hydroxyacyl-CoA dehydratase (3-hydroxyisobutyryl-CoA) (mitochondria) (EC 4.2.1.17), no gene assigned.
Subsystem: Valine, leucine and isoleucine degradation

- Formate + Nicotinamide adenine dinucleotide => CO2 + Nicotinamide adenine dinucleotide - reduced in the cytosol. Formate dehydrogenase (EC 1.2.1.2), encoded by WP_011863863.1 and WP_011864049.1.
Subsystem: Methane metabolism

- CO2 + H+ + Ferredoxin (reduced form 4:2) => Formate + Ferredoxin (oxidized form 4:2) in the cytosol. Formate Dehydrogenase(Ferredoxin dependent), encoded by WP_011864615.1.
Subsystem: Wood Ljungadhl Pathway

- 2 Fe3+ [extracellular space] + Ubiquinol [cytosol] => 2 Fe2+ [extracellular space] + 2 H+ [extracellular space] + Ubiquinone [cytosol]. Quinon:iron(III) oxidoreductase, no gene assigned.
- Flavin adenine dinucleotide reduced + 2 Nicotinamide adenine dinucleotide + Ferredoxin (reduced form 4:2) <=> Flavin adenine dinucleotide oxidized + 2 Nicotinamide adenine dinucleotide - reduced + Ferredoxin (oxidized form 4:2) in the cytosol. NAD:FAD oxidoreductase, encoded by WP_011866474.1 and WP_011866475.1.
Subsystem: Energy Metabolism

- 2 Flavodoxin semi oxidized + Nicotinamide adenine dinucleotide phosphate - reduced => 2 Flavodoxin reduced + H+ + Nicotinamide adenine dinucleotide phosphate in the cytosol. Flavodoxin reductase (NADPH), encoded by WP_011864664.1 and WP_011865715.1.
Subsystem: Iron uptake and metabolism

- Flavin adenine dinucleotide oxidized + Glycerol 3-phosphate => Dihydroxyacetone phosphate + Flavin adenine dinucleotide reduced in the cytosol. Glycerol-3-phosphate dehydrogenase (FAD) (EC 1.1.99.5), encoded by WP_011864606.1.
- Acetoacetate + Succinyl-CoA => Acetoacetyl-CoA + Succinate in the cytosol. 3-oxoacid CoA-transferase (Succinyl-CoA: acetoacetate) (EC 2.8.3.5), encoded by WP_011866372.1 or WP_011866373.1 or (WP_011866372.1 and WP_011866373.1).
Subsystem: Central Metabolism

- ATP + (R)-Glycerate => 3-Phospho-D-glycerate + ADP + H+ in the cytosol. Glycerate kinase (EC 2.7.1.31), encoded by WP_011866331.1.
Subsystem: Glyoxylate Metabolism

- 1124 H2O + Glycogen (n=1500 repeat units) (glc alpha 1,4/6 glc) => 750 D-Glucose + 375 Maltose in the extracellular space. Glycogen hydrolysis by samylases, encoded by WP_011865685.1.
Subsystem: Glycogen Metabolism

- Glycolate + O2 => Glyoxylate + Hydrogen peroxide in the cytosol. Glycolate oxidase (EC 1.1.3.15), encoded by WP_011865287.1 or WP_011865349.1.
Subsystem: Glyoxylate and dicarboxylate metabolism

- (R)-S-Lactoylglutathione <=> Reduced glutathione + Methylglyoxal in the cytosol. Glyoxalase I; Ni-dependent (EC 4.4.1.5), encoded by WP_011865871.1.
Subsystem: Calvin cycle/Pentose phosphate pathway

- 2 Reduced glutathione + Hydrogen peroxide => Oxidized glutathione + 2 H2O in the cytosol. Glutathione peridoxase (EC 1.11.1.9), encoded by WP_011866538.1.
Subsystem: Glutathione metabolism

- CO2 + H2O <=> H+ + Bicarbonate in the cytosol. HCO3 equilibration reaction (EC 4.2.1.1), encoded by WP_011865657.1 (can also be spontaneous).
Subsystem: Butanoate metabolism

- Hydroxymethylglutaryl CoA => Acetoacetate + Acetyl-CoA in the cytosol. Hydroxymethylglutaryl-CoA lyase (EC 4.1.3.4), encoded by WP_011866371.1.
Subsystem: Terpenoid backbone biosynthesis

- 2 H+ [cytosol] + H2 [extracellular space] + Menaquinone 6 [cytosol] => 2 H+ [extracellular space] + Menaquinol 6 [cytosol]. HYDA1, encoded by WP_011865560.1 and WP_011865561.1 and WP_011865562.1 and WP_011865563.1.
- D-Lactate + Menaquinone 6 => Pyruvate + Menaquinol 6 in the cytosol. LDH D1, encoded by WP_011866932.1.
Subsystem: Respiratory chain

- Isocitrate + Nicotinamide adenine dinucleotide <=> 2-Oxoglutarate + CO2 + Nicotinamide adenine dinucleotide - reduced in the cytosol. Isocitrate dehydrogenase (NAD) (EC 1.1.1.41), encoded by WP_011866557.1.
Subsystem: Citrate cycle (TCA cycle)

- H2O + Maltose => 2 D-Glucose in the cytosol. Alpha glucosidase (EC 3.2.1.20), encoded by WP_011865687.1.
Subsystem: Starch and sucrose metabolism

- 2-C-methyl-D-erythritol 2,4-cyclodiphosphate + H+ => 1-hydroxy-2-methyl-2-(E)-butenyl 4-diphosphate + H2O in the cytosol. 2C-methyl-D-erythritol 2,4 cyclodiphosphate dehydratase, encoded by WP_011865092.1.
Subsystem: Polyprenyl Metabolism

- D-Glucose 6-phosphate => 1D-myo-Inositol 1-phosphate in the cytosol. Myo Inositol 1 phosphate synthase (EC 5.5.1.4), no gene assigned.
Subsystem: Inositol phosphate metabolism

- Coenzyme A + Nicotinamide adenine dinucleotide + Propanal <=> H+ + Nicotinamide adenine dinucleotide - reduced + Propanoyl-CoA in the cytosol. Methylmalonate-semialdehyde dehydrogenase (propanol) (EC 1.2.1.87), encoded by WP_011864770.1.
Subsystem: 1 2 Propanediol Catabolism

- Coenzyme A + Malonate semialdehyde + Nicotinamide adenine dinucleotide => Acetyl-CoA + CO2 + Nicotinamide adenine dinucleotide - reduced in the cytosol. Methylmalonate-semialdehyde dehydrogenase (malonic semialdehyde) (EC 1.2.1.27), encoded by WP_011864770.1.
Subsystem: Inositol Metabolism

- H+ + Ammonia <=> Ammonium in the cytosol. Ammomnium proton dissociation, spontaneous (no gene).
Subsystem: Other

- ATP + H2O => ADP + H+ + Phosphate in the cytosol. Nucleoside-triphosphatase (ATP) (EC 3.6.4.9), encoded by WP_011866110.1 or WP_011866631.1 or WP_011866641.1 or WP_041406337.1.
- ATP + H2O => ADP + H+ + Phosphate in the cytosol. ATP maintenance requirement (EC 3.6.1.15, 3.6.1.3, 3.6.1.5), spontaneous (no gene).
Subsystem: Biomass and maintenance functions

- Nitrate + Reduced thioredoxin => H2O + Nitrite + Oxidized thioredoxin in the cytosol. NTRARz, encoded by WP_011865315.1.
Subsystem: Nitrite metabolism

- H+ + Pyruvate + Lipoamide => CO2 + S-Acetyldihydrolipoamide in the cytosol. Pyruvate dehydrogenase (lipoamide) (EC 1.2.4.1), encoded by WP_011864706.1 or WP_011867227.1.
- Coenzyme A + S-Acetyldihydrolipoamide <=> Acetyl-CoA + Dihydrolipoamide in the cytosol. Pyruvate dehydrogenase (dihydrolipoamide) reversible (EC 2.3.1.12), no gene assigned.
Subsystem: Gluconeogenesis

- O2 + L-Phenylalanine + Tetrahydrobiopterin => H2O + L-Tyrosine + 6,7-Dihydrobiopterin in the cytosol. L-Phenylalanine,tetrahydrobiopterin:oxygen oxidoreductase (4-hydroxylating) Phenylalanine, tyrosine and tryptophan biosynthesis EC:1.14.16.1, encoded by WP_041406559.1.
Subsystem: Homogentisate Pathway

- ATP + Diphosphate => ADP + Inorganic triphosphate in the cytosol. Polyphosphate kinase, encoded by WP_041406706.1.
- ATP + Phosphate => ADP + Diphosphate in the cytosol. Polyphosphate kinase, encoded by WP_041406706.1.
Subsystem: Respiration

- H2O + Raffinose => D-Fructose + Melibiose in the periplasm. Raffinose hydrolase (EC 3.2.1.26), no gene assigned.
Subsystem: Alternate Carbon source

- L-Serine => H+ + Pyruvate + Ammonia in the cytosol. SER AL (EC 4.3.1.19), encoded by WP_011864099.1.
Subsystem: Glycine, serine and threonine metabolism

- Pyruvate + L-Serine <=> L-Alanine + Hydroxypyruvate in the cytosol. Serine-pyruvate aminotransferase (EC 2.6.1.51), encoded by WP_011864100.1.
Subsystem: Alanine, aspartate and glutamate metabolism

- H+ + Nicotinamide adenine dinucleotide phosphate - reduced + Succinyl-CoA <=> Coenzyme A + Nicotinamide adenine dinucleotide phosphate + Succinic semialdehyde in the cytosol. Succinyl-coA reductase (NADPH) (EC 1.2.1.76), encoded by WP_011866969.1.
Subsystem: Oxidoreduction of electron transfer metabolites

- 4 H+ + Succinyl-CoA + Benzoate <=> Succinate + Benzoyl-CoA in the cytosol. Succinyl:benzoate CoA transferase, encoded by WP_011867288.1.
- 4-Hydroxybenzoate + Succinyl-CoA <=> Succinate + 4 hydroxybenoyl CoA in the cytosol. Succinyl:4-hydroxybenzoate CoA transferase, encoded by WP_011867288.1.
Subsystem: Aromatic Compound degradation

- ATP [cytosol] + H2O [cytosol] + Succinate [extracellular space] => ADP [cytosol] + H+ [cytosol] + Phosphate [cytosol] + Succinate [cytosol]. Succinate transport via ABC system, encoded by WP_011865245.1.
Subsystem: SUCC transport

- 4 H+ + 3 Nicotinamide adenine dinucleotide phosphate - reduced + Sulfite => 3 H2O + Hydrogen sulfide + 3 Nicotinamide adenine dinucleotide phosphate in the cytosol. Sulfite reductase  NADPH2 (EC 1.8.1.2), encoded by WP_011864472.1 or WP_011866439.1.
Subsystem: Phosphate and sulfur

- DTDP-L-rhamnose + Nicotinamide adenine dinucleotide phosphate <=> DTDP-4-dehydro-6-deoxy-L-mannose + H+ + Nicotinamide adenine dinucleotide phosphate - reduced in the cytosol. DTDP-4-dehydrorhamnose reductase (EC 1.1.1.133), encoded by WP_011867499.1.
Subsystem: Lipopolysaccharide biosynthesis

- Hydrogen peroxide + Reduced thioredoxin => 2 H2O + Oxidized thioredoxin in the cytosol. Hydrogen peroxide reductase (thioredoxin) (EC 1.11.1.16), encoded by (WP_011864144.1 and WP_011865644.1) or (WP_011864598.1 and WP_041407136.1) or (WP_011865644.1 and WP_041407136.1).
Subsystem: Cofactor and Prosthetic Group Metabolism

- 2 H2O + O2 + Urate => Allantoin + CO2 + Hydrogen peroxide in the cytosol. Uricase (EC 1.7.3.3), no gene assigned.
Subsystem: Nucleotides and nucleic acids